Lysine biosynthesis in Anaerobutyricum hallii EH1

Genome GCF_900209925.1 (Clostridia); 9 of 12 orthologous groups present.

- MetL1, Aspartate kinase (COG0527; EC 2.7.2.4): EHLA_RS05185 (WP_021908165.1, 402 aa)
- Asd, Aspartate-semialdehyde dehydrogenase (COG0136; EC 1.2.1.11): EHLA_RS09270 (WP_021907265.1, 361 aa)
- DapA, 4-hydroxy-tetrahydrodipicolinate synthase (COG0329; EC 4.3.3.7): EHLA_RS10925 (WP_096240845.1, 295 aa)
- DapB, 4-hydroxy-tetrahydrodipicolinate reductase (COG0289; EC 1.17.1.8): EHLA_RS10920 (WP_096240844.1, 253 aa)
- AbgB, N-acetyldiaminopimelate deacetylase (COG1473; EC 3.5.1.47): EHLA_RS09495 (WP_096240543.1, 393 aa)
- DapF, Diaminopimelate epimerase (COG0253; EC 5.1.1.7): EHLA_RS03915 (WP_096239390.1, 282 aa)
- LysA, Diaminopimelate decarboxylase (COG0019; EC 4.1.1.20): EHLA_RS01520 (WP_096239049.1, 417 aa)
- ARO8, 2-aminoadipate aminotransferase (COG1167; EC 2.6.1.39): EHLA_RS03520 (WP_096239332.1, 431 aa), EHLA_RS06370 (WP_096239841.1, 467 aa)
- Saccharopine reductase, EC 1.5.1.10 (COG1748): EHLA_RS07205 (WP_015528441.1, 341 aa)
Not found in this genome: DapD (COG2171), LysX (COG0189), Lys2b (COG3320)
